One subsystem of EMBL GEMs Formosa haliotis LMG 28520, a genome-scale metabolic model of Formosa haliotis LMG 28520: 4 reactions and 2 genes.
The model file names no subsystems; reactions are grouped by the subsystem or pathway that their identifiers have in BiGG, VMH, KEGG or MetaCyc, so a group may be only a fragment of its pathway.

- H2O + Xylan (4 backbone units, 1 glcur side chain) <=> D-Glucuronate + Xylotetraose in the cytosol. Alpha-glucuronidase, de-branching xylan, no gene assigned.
- 3 H2O + Xylotetraose <=> 4 D-Xylose in the cytosol. Exo-xylosidase, encoded by WP_066220025.1 or WP_083191719.1.
- 2 H2O + Xylotriose <=> 3 D-Xylose in the cytosol. Exo-xylosidase, encoded by WP_066220025.1 or WP_083191719.1.
- H2O + Xylobiose <=> 2 D-Xylose in the cytosol. Exo-xylosidase, encoded by WP_066220025.1 or WP_083191719.1.

Genes: WP_066220025.1, WP_083191719.1

Subsystem: Xylan Metabolism